Tetrahydrofolate interconversion in Emiliania huxleyi CCMP1516

Class: One-carbon metabolism. Proteins placed by automatic annotation (unreviewed entries).

Member: glycine hydroxymethyltransferase (EC 2.1.2.1). Genes: EMIHUDRAFT_424674 (A0A0D3JCY5), EMIHUDRAFT_433725 (A0A0D3KM77), EMIHUDRAFT_422976 (A0A0D3KXE2)
  (6R)-5,10-methylene-5,6,7,8-tetrahydrofolate + glycine + H2O = (6S)-5,6,7,8-tetrahydrofolate + L-serine [RHEA:15481]
Other members. Genes: EMIHUDRAFT_471108 (A0A0D3I9W9), EMIHUDRAFT_437840 (A0A0D3IHJ8), EMIHUDRAFT_123875 (A0A0D3JC46), EMIHUDRAFT_240215 (A0A0D3JGA3), EMIHUDRAFT_462980 (A0A0D3K0B9), EMIHUDRAFT_429491 (A0A0D3KCG4), EMIHUDRAFT_455470 (A0A0D3KGF5)
